EMBL GEMs Sporosarcina ureae P17a: Methionine Metabolism
Organism: Sporosarcina ureae P17a
24 reactions and 16 genes.
The model file names no subsystems; reactions are grouped by the subsystem or pathway that their identifiers have in BiGG, VMH, KEGG or MetaCyc, so a group may be only a fragment of its pathway.

1. 1 2 dihydroxy 3 keto 5 methylthiopentene dioxygenase  2 keto 4 methylthiobutyrate
   O2 + 1 2 dihydroxy 3 keto 5 methylthiopentene → Formate + 2-keto-4-methylthiobutyrate  (cytosol)
   Genes: WP_083031228.1

2. Homoserine O trans acetylase, EC 2.3.1.31
   Acetyl-CoA + L-Homoserine ⇌ Coenzyme A + O Acetyl L homoserine  (cytosol)
   Genes: WP_083032652.1 or WP_083034654.1

3. O acetylhomoserine  thiol  lyase, EC 2.5.1.49
   Hydrogen sulfide + O Acetyl L homoserine → Acetate + H+ + L-Homocysteine  (cytosol)
   Genes: WP_083032331.1 or WP_083034654.1

4. Methionine synthase, EC 2.1.1.13
   5-Methyltetrahydrofolate + L-Homocysteine → H+ + L-Methionine + 5,6,7,8-Tetrahydrofolate  (cytosol)
   Genes: WP_083032706.1 or WP_083034286.1

5. Methionine adenosyltransferase, EC 2.5.1.6
   ATP + H2O + L-Methionine → S-Adenosyl-L-methionine + Phosphate + Diphosphate  (cytosol)
   Genes: WP_083032841.1

6. Cytosine 5 methyltransferase, EC 2.1.1.37
   S-Adenosyl-L-methionine + Cytosine ⇌ S-Adenosyl-L-homocysteine + H+ + 5-Methylcytosine  (cytosol)

7. S-adenosylhomocysteine nucleosidase, EC 3.2.2.9
   S-Adenosyl-L-homocysteine + H2O → Adenine + S-Ribosyl-L-homocysteine  (cytosol)
   Genes: WP_083035726.1 or WP_083036009.1

8. S-ribosylhomocysteine cleavage enzyme, EC 4.4.1.21
   S-Ribosyl-L-homocysteine → 4,5-dihydroxy-2,3-pentanedione + L-Homocysteine  (cytosol)
   Genes: WP_083034485.1

9. 4,5-dihydroxy-2,3-pentanedione cyclization (spontaneous)
   4,5-dihydroxy-2,3-pentanedione → (2R,4S)-2-methyl-2,4-dihydroxydihydrofuran-3-one  (cytosol)
   Genes: none (spontaneous)

10. (2R,4S)-2-methyl-2,3,3,4-tetrahydroxytetrahydrofuran synthesis (spontaneous)
   H2O + (2R,4S)-2-methyl-2,4-dihydroxydihydrofuran-3-one → (2R,4S)-2-methyl-2,3,3,4-tetrahydroxytetrahydrofuran  (cytosol)
   Genes: none (spontaneous)

11. METS, EC 2.1.1.13
   5-Methyltetrahydrofolate + L-Homocysteine → L-Methionine + 5,6,7,8-Tetrahydrofolate  (cytosol)
   Genes: WP_083034286.1

12. Methionine g lyase, EC 4.4.1.11
   H2O + L-Methionine → 2-Oxobutanoate + Ammonium + Methanethiol  (cytosol)
   Genes: WP_083032331.1

13. Methionine oxidation (spontaneous)
   Hydrogen peroxide + L-Methionine → H2O + L-Methionine Sulfoxide  (cytosol)
   Genes: none (spontaneous)

14. L-methionine-S-oxide reductase, EC 1.8.4.14
   L-Methionine Sulfoxide + Reduced thioredoxin → H2O + L-Methionine + Oxidized thioredoxin  (cytosol)
   Genes: WP_083031136.1 or WP_083033956.1 or (WP_083030854.1 and WP_083033511.1)

15. Methionine oxidation 2 (spontaneous)
   Hydrogen peroxide + L-Methionine → H2O + L-methionine-R-sulfoxide  (cytosol)
   Genes: none (spontaneous)

16. L-methionine-R-sulfoxide reductase, EC 1.8.4.14
   L-methionine-R-sulfoxide + Reduced thioredoxin → H2O + L-Methionine + Oxidized thioredoxin  (cytosol)
   Genes: WP_083031136.1

17. Metb1, EC 2.5.1.48
   L-Cysteine + O Acetyl L homoserine → Acetate + L-Cystathionine + H+  (cytosol)
   Genes: WP_083032331.1

18. Cystathionine g lyase, EC 4.4.1.1
   L-Cystathionine + H2O → 2-Oxobutanoate + L-Cysteine + Ammonium  (cytosol)
   Genes: WP_083032331.1

19. O-succinylhomoserine lyase (L-cysteine), EC 2.5.1.48
   L-Cysteine + O-Succinyl-L-homoserine → L-Cystathionine + H+ + Succinate  (cytosol)
   Genes: WP_083032331.1 or WP_083034654.1

20. Cystathionine b-lyase, EC 4.4.1.8
   L-Cystathionine + H2O → L-Homocysteine + Ammonium + Pyruvate  (cytosol)
   Genes: WP_083034196.1

21. Homoserine O-succinyltransferase, EC 2.3.1.46
   L-Homoserine + Succinyl-CoA → Coenzyme A + O-Succinyl-L-homoserine  (cytosol)
   Genes: WP_083032652.1

22. O succinylhomoserine lyase  H2S, EC 2.5.1.-, 2.5.1.48
   Hydrogen sulfide + O-Succinyl-L-homoserine → L-Homocysteine + Succinate  (cytosol)
   Genes: WP_083033905.1

23. O-succinylhomoserine lyase (H2S), EC 2.5.1.48
   Hydrogen sulfide + O-Succinyl-L-homoserine → H+ + L-Homocysteine + Succinate  (cytosol)
   Genes: WP_083032331.1 or WP_083034654.1

24. O succinylhomoserine lyase  elimination   reversible, EC 4.2.99.9
   H2O + O-Succinyl-L-homoserine → 2-Oxobutanoate + H+ + Ammonium + Succinate  (cytosol)
   Genes: WP_083032331.1 or WP_083033905.1